Glutathione metabolism in Conservatibacter flavescens

Class: Sulfur metabolism. Proteins placed by automatic annotation (unreviewed entries).

Member: gamma-glutamyltransferase (EC 2.3.2.2); glutathione gamma-glutamate hydrolase (EC 3.4.19.13). Genes: ggt (CVP05_06500, A0A2M8S2I8)
  an N-terminal (5-L-glutamyl)-[peptide] + an alpha-amino acid = 5-L-glutamyl amino acid + an N-terminal L-alpha-aminoacyl-[peptide] [RHEA:23904]
  glutathione + H2O = L-cysteinylglycine + L-glutamate [RHEA:28807]
  an S-substituted glutathione + H2O = an S-substituted L-cysteinylglycine + L-glutamate [RHEA:59468]
